EMBL GEMs Idiomarina piscisalsi 10PY1A: Exchange and demand reactions
Organism: Idiomarina piscisalsi 10PY1A
158 reactions.

Boundary reactions, extracellular space, both ways: D-Glucose; H2O; H+; 2-Phosphoglycolate; 3,4-Dihydroxybenzoate; L-Leucine; 3'-AMP; 3'-cmp; 3'-GMP; 3-Methylbutanoic acid; L-alanine-D-glutamate-meso-2,6-diaminoheptanedioate; 3'-UMP; 4-Hydroxyphenylacetaldehyde; L-Alanine; Chloride; L-alanine-D-glutamate-meso-2,6-diaminoheptanedioate-D-alanine; L-Arabinose; 4-Aminobutanoate; Acetaldehyde; Acetate; Choline; Phosphate; O-Acetyl-L-serine; Adenosine; Ammonium; Adenine; Agmatine; L-Malate; D-Alanyl-D-alanine; L-Asparagine; L-Cysteine; D-Alanine; L-Glutamine; Glycine; L-Serine; L-Threonine; L-Arginine; Allantoin; N-Acetyl-D-glucosamine(anhydrous)N-Acetylmuramic acid; Fe3+; L-Lysine; Ornithine; L-Aspartate; Arsenite; Arsenate; Potassium; L-Proline; Methanol; Butyrate (n-C4:0); Benzoate; Calcium; Citrate; Magnesium; Mn2+; Co2+; Zinc; Succinate; Formate; Cold adapted KDO(2)-lipid (A); CO2; Cu2+; Cyanate; O2; L-Glutamate; Cytidine; Deoxyadenosine; Decanoate (n-C10:0); Deoxycytidine; Dihydroxyacetone; D-Lactate; Dimethyl sulfide; Dimethyl sulfoxide; D-Serine; DTMP; Deoxyuridine; Outer Membrane Cytochrome c type oxidized (low potential); Outer Membrane Cytochrome c type reduced 1(low potential); Ethanolamine; Ethanol; H2; Formaldehyde; Fe2+; Enterochelin; Fe-enterobactin; D-Fructose; Fumarate; Sn-Glycero-3-phosphocholine; Sn-Glycero-3-phosphoethanolamine; Glycerophosphoglycerol; Sn-Glycero-3-phospho-1-inositol; Glycerophosphoserine; D-Galactose; Beta D-Galactose; Galactitol; D-Gluconate; D-Glucuronate; Glycerol 3-phosphate; Glycine betaine; Glycerol 2-phosphate; (R)-Glycerate; Glycolate; Glycerol; Hydrogen peroxide; Guanine; Hydrogen sulfide; L-Histidine; Hypoxanthine; Hexanoate (n-C6:0); L-Isoleucine; Indole; Myo-Inositol; KDO(2)-lipid IV(A); Lactose; KDO(2)-lipid (A); L-Lactate; D-Malate; Melibiose; L-methionine-R-sulfoxide; Undecaprenyl diphosphate; Nitrous oxide; Nicotinate; NMN; Nitrite; Nitrate; Nitric oxide; Uridine; Octanoate (n-C8:0); Orotate; Phenylacetaldehyde; Propionate (n-C3:0); L-Prolinylglycine; Putrescine; Pyruvate; Sulfate; L-Tyrosine; L-Valine; Spermidine; Urea; Salmochelin-S2-Fe-III; Salmochelin-SX; Sulfite; Sulfur; Thymidine; Trimethylamine; Trimethylamine N-oxide; Toluene; Trehalose; Thiosulfate; Tyramine; Undecaprenyl phosphate.

Boundary reactions, extracellular space, both ways: Xanthine; Xanthosine.

Boundary reactions, cytosol, leaves the system: 2-Octaprenyl-6-hydroxyphenol; P-Cresol; 4-Hydroxy-benzyl alcohol; 5'-deoxyribose; Heme O; Lipoate (protein bound).